A KEGG organism pathway
Organism: Staphylococcus saprophyticus (Prokaryotes > Bacteria > Bacilli > Staphylococcus)
The steps and any description are KEGG's general ones. This genome's genes are matched to them by orthology.

Reactions
* 3-Hydroxyanthranilate => Cinnavalininate. 2 3-Hydroxyanthranilate + 4 Oxygen <=> Cinnavalininate + 2 Superoxide + 2 Hydrogen peroxide + 2 H+ (R02670, EC 1.11.1.6). Catalysed by catalase: SSP1432.
* Indole-3-acetaldehyde => Indole-3-acetate. Indole-3-acetaldehyde + NAD+ + H2O <=> Indole-3-acetate + NADH + H+ (R02678, EC 1.2.1.3). Catalysed by aldehyde dehydrogenase (NAD+): SSP0762.
* 2-Oxoadipate => Glutaryl-CoA. 2-Oxoadipate + CoA + NAD+ <=> Glutaryl-CoA + CO2 + NADH + H+ (R01933, EC 1.2.1.-). Catalysed by dihydrolipoyl dehydrogenase: SSP1237, SSP1693; 2-oxoglutarate dehydrogenase E2 component (dihydrolipoamide succinyltransferase): SSP1326.
* Glutaryl-CoA => Crotonoyl-CoA. Glutaryl-CoA + Electron-transferring flavoprotein <=> Crotonoyl-CoA + Reduced electron-transferring flavoprotein + CO2 (R02488, EC 1.3.8.6). Catalysed by glutaryl-CoA dehydrogenase: SSP2425.
* Acetoacetyl-CoA => Acetyl-CoA. 2 Acetyl-CoA <=> CoA + Acetoacetyl-CoA (R00238, EC 2.3.1.9). Catalysed by acetyl-CoA C-acetyltransferase: SSP0325, SSP2145.
* 5-Hydroxyindoleacetaldehyde => 5-Hydroxyindoleacetate. 5-Hydroxyindoleacetaldehyde + NAD+ + H2O <=> 5-Hydroxyindoleacetate + H+ + NADH (R04903, EC 1.2.1.3). Catalysed by aldehyde dehydrogenase (NAD+): SSP0762.

Compounds on the reference map, across all species
Acetyl-CoA; L-Tryptophan; Anthranilate; 2-Oxoadipate; L-Kynurenine; Indolepyruvate; Acetoacetyl-CoA; Tryptamine; Indole; Glutaryl-CoA; 3-Hydroxyanthranilate; Indole-3-acetaldehyde; 5-Hydroxy-L-tryptophan; Serotonin; Crotonoyl-CoA; Indole-3-acetate; Indole-3-ethanol; N-Acetylserotonin; 7,8-Dihydroxykynurenate; (S)-3-Hydroxybutanoyl-CoA; 7,8-Dihydro-7,8-dihydroxykynurenate; 4-(2-Aminophenyl)-2,4-dioxobutanoate; Melatonin; 4-Hydroxy-2-quinolinecarboxylic acid; 2-Aminophenol; 2-Aminophenoxazin-3-one; N-Acetylisatin; 2-Aminomuconate; N-Acetylindoxyl; Xanthurenic acid; (Indol-3-yl)acetamide; L-Formylkynurenine; 2,3-Dihydroxyindole; Indole-3-acetaldehyde oxime; 3-Indoleacetonitrile; 3-Hydroxy-L-kynurenine; (Indol-3-yl)glycolaldehyde; gamma-Oxalocrotonate; 2-Formylaminobenzaldehyde; Quinolinate; 2-Aminomuconate semialdehyde; 2-Amino-3-carboxymuconate semialdehyde; 5-Hydroxyindoleacetaldehyde; 5-Hydroxyindoleacetate; 3-Hydroxykynurenamine; 4,8-Dihydroxyquinoline; 5-Hydroxykynurenamine; 4,6-Dihydroxyquinoline; Cinnavalininate; 5-(3'-Carboxy-3'-oxopropenyl)-4,6-dihydroxypicolinate; Formyl-N-acetyl-5-methoxykynurenamine; 6-Hydroxymelatonin; 3-Methylindolepyruvate; 4-(2-Amino-3-hydroxyphenyl)-2,4-dioxobutanoate; 5-Hydroxyindolepyruvate; Formyl-5-hydroxykynurenamine; 5-Hydroxy-N-formylkynurenine; 5-Hydroxykynurenine; 4-(2-Amino-5-hydroxyphenyl)-2,4-dioxobutanoate; Formylanthranilate; 5-(2'-Formylethyl)-4,6-dihydroxypicolinate; 5-(2'-Carboxyethyl)-4,6-dihydroxypicolinate; 5-(3'-Carboxy-3'-oxopropyl)-4,6-dihydroxypicolinate; Indoxyl; 5-Methoxytryptamine; 5-Methoxyindoleacetate; 6-Hydroxykynurenate; 8-Methoxykynurenate; 3-Methoxyanthranilate; 5-Hydroxyindoleacetylglycine; 3-Methyldioxyindole; 2-Formaminobenzoylacetate; Glucobrassicin; N-Methylserotonin; N-Methyltryptamine; Skatole; Picolinic acid; Indolylmethylthiohydroximate; Indolylmethyl-desulfoglucosinolate; S-(Indolylmethylthiohydroximoyl)-L-cysteine; N-Hydroxyl-tryptamine; (R)-(Indol-3-yl)lactate; 2-Oxoindole-3-acetate; Didemethylasterriquinone D

Name of this pathway: Tryptophan metabolism - Staphylococcus saprophyticus
KEGG pathway ssp00380
Class: Metabolism > Amino acid metabolism

Related pathways
* Glycolysis / Gluconeogenesis; Benzoate degradation; Phenylalanine, tyrosine and tryptophan biosynthesis; Nicotinate and nicotinamide metabolism
